1-deoxy-D-xylulose 5-phosphate biosynthesis in Malaciobacter halophilus

Class: Metabolic intermediate biosynthesis. Proteins placed by automatic annotation (unreviewed entries).

Sub-pathway: 1-deoxy-D-xylulose 5-phosphate from D-glyceraldehyde 3-phosphate and pyruvate
Step 1 of 1: 1-deoxy-D-xylulose-5-phosphate synthase (EC 2.2.1.7). Genes: dxs (CP960_12305, A0A2N1IZY0)
  D-glyceraldehyde 3-phosphate + pyruvate + H(+) = 1-deoxy-D-xylulose 5-phosphate + CO2 [RHEA:12605]
